Aminoacyl-tRNA synthetases in Mangrovivirga cuniculi R1DC9

Genome GCF_005166025.1 (Bacteroidota); 20 of 26 orthologous groups present.

- AlaS, Alanyl-tRNA synthetase (COG0013; EC 6.1.1.7): DCC35_RS08970 (WP_137090463.1, 874 aa)
- AsnS, Aspartyl/asparaginyl-tRNA synthetase (COG0017; EC 6.1.1.22): DCC35_RS20330 (WP_137092539.1, 480 aa)
- ArgS, Arginyl-tRNA synthetase (COG0018; EC 6.1.1.19): DCC35_RS07990 (WP_137090285.1, 594 aa)
- AspS, Aspartyl-tRNA synthetase (COG0173; EC 6.1.1.12): DCC35_RS20145 (WP_137092504.1, 584 aa)
- CysS, Cysteinyl-tRNA synthetase (COG0215; EC 6.1.1.16): DCC35_RS00855 (WP_137088998.1, 494 aa)
- GatA, Asp-tRNAAsn/Glu-tRNAGln amidotransferase A subunit or related amidase (COG0154; EC 6.3.5.7): DCC35_RS05085 (WP_137089765.1, 541 aa), DCC35_RS06085 (WP_246070164.1, 459 aa)
- GatB, Asp-tRNAAsn/Glu-tRNAGln amidotransferase B subunit (COG0064): DCC35_RS08975 (WP_137090464.1, 482 aa)
- GatC, Asp-tRNAAsn/Glu-tRNAGln amidotransferase C subunit (COG0721): DCC35_RS17920 (WP_137092095.1, 95 aa)
- GRS1, Glycyl-tRNA synthetase (COG0423; EC 6.1.1.14): DCC35_RS02000 (WP_137089213.1, 516 aa)
- HisS, Histidyl-tRNA synthetase (COG0124; EC 6.1.1.21): DCC35_RS08555 (WP_137090389.1, 453 aa)
- IleS, Isoleucyl-tRNA synthetase (COG0060; EC 6.1.1.5): DCC35_RS01695 (WP_246070204.1, 1096 aa)
- LeuS, Leucyl-tRNA synthetase (COG0495; EC 6.1.1.4): DCC35_RS14850 (WP_137091547.1, 923 aa)
- LysU, Lysyl-tRNA synthetase (class II) (COG1190; EC 6.1.1.6): DCC35_RS04505 (WP_137089663.1, 579 aa)
- MetG, Methionyl-tRNA synthetase (COG0143; EC 6.1.1.10): DCC35_RS08145 (WP_137090313.1, 686 aa)
- PheT, Phenylalanyl-tRNA synthetase beta subunit (COG0072; EC 6.1.1.20): DCC35_RS03645 (WP_317128980.1, 557 aa), DCC35_RS21705 (WP_317128979.1, 248 aa)
- ProS, Prolyl-tRNA synthetase (COG0442; EC 6.1.1.15): DCC35_RS17705 (WP_137092053.1, 491 aa)
- TrpS, Tryptophanyl-tRNA synthetase (COG0180; EC 6.1.1.2): DCC35_RS08830 (WP_137090438.1, 323 aa)
- TyrS, Tyrosyl-tRNA synthetase (COG0162; EC 6.1.1.1): DCC35_RS09505 (WP_137090563.1, 426 aa)
- ThrS, Threonyl-tRNA synthetase (COG0441; EC 6.1.1.3): DCC35_RS09620 (WP_137090585.1, 651 aa)
- ValS, Valyl-tRNA synthetase (COG0525; EC 6.1.1.9): DCC35_RS06450 (WP_137090006.1, 873 aa)
Not found in this genome: GlyS (COG0751), GlyQ (COG0752), LysS (COG1384), PheS (COG0016), SerS (COG0172), SepRS (COG2024)
